Organism: Carpinus fangiana
Source: MapMan bin assignment (PLAZA 5.0)

Genes assigned to this bin (1):
- Cfa018980

MapMan bin: Amino acid metabolism > degradation > proline > delta-1-pyrroline-5-carboxylate dehydrogenase
Identifier: 4.2.3.2
Parent bin: Amino acid metabolism > degradation > proline
